Organism: Marinobacter confluentis. Proteins placed by automatic annotation (unreviewed entries).

Other members. Genes: E5Q11_12510 (A0A4Z1BQV0), E5Q11_02905 (A0A4Z1C7A0)

Pathway: osmoregulated periplasmic glucan (OPG) biosynthesis (glycan metabolism) in Marinobacter confluentis.
